A KEGG organism pathway
Organism: Pseudodesulfovibrio portus (Prokaryotes > Bacteria > Thermodesulfobacteriota > Pseudodesulfovibrio)
The steps and any description are KEGG's general ones. This genome's genes are matched to them by orthology.

Reactions
* L-Asparagine => L-Aspartate. L-Asparagine + H2O <=> L-Aspartate + Ammonia (R00485, EC 3.5.1.1). Catalysed by L-asparaginase: ansA (JCM14722_16270).
* Glycine <=> L-Serine. 5,10-Methylenetetrahydrofolate + Glycine + H2O <=> Tetrahydrofolate + L-Serine (R00945, EC 2.1.2.1). Catalysed by glycine hydroxymethyltransferase: glyA (JCM14722_12530).

This pathway is Cyanoamino acid metabolism - Pseudodesulfovibrio portus.
KEGG pathway ppor00460
Class: Metabolism > Metabolism of other amino acids
